Organism: Fusarium circinatum. Proteins placed by automatic annotation (unreviewed entries).

Sub-pathway: CDP-diacylglycerol from sn-glycerol 3-phosphate
Step 3 of 3: phosphatidate cytidylyltransferase (EC 2.7.7.41). Genes: FCIRC_4525 (A0A8H5X6Z5)
  a 1,2-diacyl-sn-glycero-3-phosphate + CTP + H(+) = a CDP-1,2-diacyl-sn-glycerol + diphosphate [RHEA:16229]

Not placed at a step:
Other members. Genes: FCIRC_6873 (A0A8H5WZR1)

Pathway: CDP-diacylglycerol biosynthesis (phospholipid metabolism) in Fusarium circinatum.
